Proline biosynthesis in Thermosynechococcus vestitus BP-1

Genome GCF_000011345.1 (Cyanobacteriota); 3 of 4 orthologous groups present.

- ProB, Glutamate 5-kinase (COG0263; EC 2.7.2.11): TLL_RS10745 (WP_011057952.1, 369 aa)
- ProA, Gamma-glutamyl phosphate reductase (COG0014; EC 1.2.1.41): TLL_RS03880 (WP_165442178.1, 431 aa), TLL_RS08690 (WP_011057547.1, 393 aa)
- ProC, Pyrroline-5-carboxylate reductase (COG0345; EC 1.5.1.2): TLL_RS06165 (WP_231833846.1, 264 aa)
Not found in this genome: OCDMu (COG2423)
